# Insect hormone biosynthesis - Cebus imitator (Panamanian white-faced capuchin)
KEGG pathway cimi00981
Organism: Cebus imitator (Panamanian white-faced capuchin) (Eukaryotes > Animals > Mammals > Primates)
Genes are placed on KEGG's reference pathway by orthology. The organism may not use every step.
Class: Metabolism > Metabolism of terpenoids and polyketides

Reactions:
- 2-trans,6-trans-Farnesal => Farnesoic acid. 2-trans,6-trans-Farnesal + NAD+ + H2O <=> Farnesoic acid + NADH + H+ (R08146, EC 1.2.1.3). Catalysed by aldehyde dehydrogenase (NAD+): ALDH3A2 (108293488), ALDH2 (108313968), ALDH1B1 (108314299).
